Reactions with no subsystem in Pseudonocardia acaciae DSM 45401
Subsystem of EMBL GEMs Pseudonocardia acaciae DSM 45401, a genome-scale metabolic model of Pseudonocardia acaciae DSM 45401. It holds 24 reactions and 20 genes.

reaction | equation | compartment | EC | gene rule | PMID
ALCD3: Alcohol dehydrogenase (propanol) | NAD+ + 1-Propanol <=> H+ + NADH + Propanal | cytosol | 1.1.1.202 | WP_028921796.1 | -
ASR2: Arsenate reductase (thioredoxin) | Arsenate + Reduced thioredoxin => Arsenite + H2O + Oxidized thioredoxin | cytosol | 1.20.4.4 | WP_037064540.1 | -
ECOAH5_2: 3 hydroxyacyl CoA dehydratase  3 hydroxydodecanoyl CoA | (S)-3-Hydroxydodecanoyl-CoA <=> H2O + Trans Dodec 2 enoyl CoA | cytosol | - | WP_028925000.1 or WP_051579906.1 | -
FLDO: NAD(P)H-flavin oxidoreductase | Reduced FMN + NADP+ => FMN + H+ + NADPH | cytosol | 1.5.1.39 | WP_028923514.1 | -
HACD1_2: 3 hydroxyacyl CoA dehydrogenase  acetoacetyl CoA | Acetoacetyl-CoA + H+ + NADH <=> NAD+ + S 3 Hydroxybutyryl CoA | cytosol | - | WP_028924804.1 | -
ECOAH1_2: 3 hydroxyacyl CoA dehydratase  3 hydroxybutanoyl CoA | S 3 Hydroxybutyryl CoA <=> Crotonoyl-CoA + H2O | cytosol | - | WP_028925000.1 or WP_051579906.1 | -
KARA1i: Acetohydroxy acid isomeroreductase | (S)-2-Acetolactate + H+ + NADPH => (R)-2,3-Dihydroxy-3-methylbutanoate + NADP+ | cytosol | 1.1.1.86 | WP_028924773.1 or WP_084210543.1 | -
KAT2: 3-ketoacyl-CoA thiolase | 3-Oxohexanoyl-CoA + CoA => Acetyl-CoA + Butanoyl-CoA | cytosol | 2.3.1.9 | WP_028923872.1 or WP_028925211.1 or WP_028926758.1 or WP_028927509.1 | -
HMGCOASi: Hydroxymethylglutaryl CoA synthase (ir) | Acetoacetyl-CoA + Acetyl-CoA + H2O => CoA + H+ + Hydroxymethylglutaryl CoA | cytosol | 2.3.3.10 | - | -
KAT3: 3-ketoacyl-CoA thiolase | 3-Oxooctanoyl-CoA + CoA => Acetyl-CoA + Hexanoyl-CoA (n-C6:0CoA) | cytosol | 2.3.1.9 | WP_028923872.1 or WP_028925211.1 or WP_028926758.1 or WP_028927509.1 | -
KAT4: 3-ketoacyl-CoA thiolase | 3-Oxodecanoyl-CoA + CoA => Acetyl-CoA + Octanoyl-CoA (n-C8:0CoA) | cytosol | 2.3.1.9 | WP_028923872.1 or WP_028925211.1 or WP_028926758.1 or WP_028927509.1 | -
KAT5: 3-ketoacyl-CoA thiolase | 3-Oxododecanoyl-CoA + CoA => Acetyl-CoA + Decanoyl-CoA (n-C10:0CoA) | cytosol | 2.3.1.9 | WP_028923872.1 or WP_028925211.1 or WP_028926758.1 or WP_028927509.1 | -
KAT6: 3-ketoacyl-CoA thiolase | 3-Oxotetradecanoyl-CoA + CoA => Acetyl-CoA + Dodecanoyl-CoA (n-C12:0CoA) | cytosol | 2.3.1.9 | WP_028923872.1 or WP_028925211.1 or WP_028926758.1 or WP_028927509.1 | -
KAT7: 3-ketoacyl-CoA thiolase | 3-Oxohexadecanoyl-CoA + CoA => Acetyl-CoA + Tetradecanoyl-CoA (n-C14:0CoA) | cytosol | 2.3.1.9 | WP_028923872.1 or WP_028925211.1 or WP_028926758.1 or WP_028927509.1 | -
NCTPPRT: Nicotinate phosphoribosyltransferase | Nicotinate D-ribonucleotide + Diphosphate <=> H+ + Nicotinate + 5-Phospho-alpha-D-ribose 1-diphosphate | cytosol | - | WP_028923436.1 | -
NOX: NADH oxidase | H+ + NADH + O2 => Hydrogen peroxide + NAD+ | cytosol | 1.6.3.3 | WP_028921765.1 and WP_028921766.1 | -
OP4ENH3 | H2O + 2-Oxopent-4-enoate => 4-Hydroxy-2-oxopentanoate | cytosol | 4.2.1.80 | WP_028922828.1 | -
PGM_1: Phosphoglycerate mutase | 3-Phospho-D-glycerate <=> D-Glycerate 2-phosphate | cytosol | 5.4.2.12 | WP_028926466.1 | -
PPGKr | D-Glucose 6-phosphate + H2O => D-Glucose + Phosphate | cytosol | 3.1.3.9 | WP_028924525.1 | -
SCYSSL_1: SCYSSL | 2 Reduced glutathione + S-Sulfo-L-cysteine <=> L-Cysteine + Oxidized glutathione + H+ + Sulfite | cytosol | - | - | -
CYSLY3: Cysteine lyase (nadph) | L-Cysteine + H+ + NADPH => L-Alanine + Hydrogen sulfide + NADP+ | cytosol | - | WP_028924073.1 | -
Growth: Biomass reaction | 0.000215957 10-Formyltetrahydrofolate + 0.497466 L-Alanine + 0.000215957 S-Adenosyl-L-methionine + 0.286451 L-Arginine + 0.233442 L-Asparagine + 0.233442 L-Aspartate + 52.4155 ATP + 0.00504062 Calcium + 0.00504062 Chloride + 0.000557809 CoA + 9.68419e-05 Co2+ + 0.129292 CTP + 0.000686609 Cu2+ + 0.0886878 L-Cysteine + 0.0253397 DATP + 0.0261638 DCTP + 0.0261638 DGTP + 0.0253397 DTTP + 0.000215957 FAD + 0.00650293 Fe2+ + 0.00756142 Fe3+ + 0.254849 L-Glutamine + 0.254849 L-Glutamate + 0.59329 Glycine + 0.208303 GTP + 47.0666 H2O + 0.0917461 L-Histidine + 0.281354 L-Isoleucine + 0.189029 Potassium + 0.436303 L-Leucine + 0.332324 L-Lysine + 0.148832 L-Methionine + 0.00840103 Magnesium + 0.000215957 5,10-Methylenetetrahydrofolate + 0.000669178 Mn2+ + 9.68419e-05 Menaquinol 8 + 0.00177318 NAD+ + 0.000432883 NADP+ + 0.179414 L-Phenylalanine + 0.214074 L-Proline + 0.000215957 Pyridoxal 5'-phosphate + 0.000215957 Riboflavin + 0.208977 L-Serine + 0.004201 Sulfate + 0.000215957 5,6,7,8-Tetrahydrofolate + 0.000215957 Thiamine diphosphate + 0.245675 L-Threonine + 0.0550478 L-Tryptophan + 0.133541 L-Tyrosine + 0.0968419 Undecaprenyl-diphospho-N-acetylmuramoyl-(N-acetylglucosamine)-L-ala-D-glu-meso-2,6-diaminopimeloyl-D-ala-D-ala + 0.139553 UTP + 0.409798 L-Valine + 0.000330231 Zinc => 52.2462 ADP + 52.2462 H+ + 52.242 Phosphate + 0.749462 Diphosphate | cytosol | - | - | -
CYSTL_1: Cystathionine b lyase | H2O + L Cystathionine => L-Homocysteine + Ammonium + Pyruvate | cytosol | - | - | -
CYSTS_2: Cystathionine b synthase | L-Homocysteine + L-Serine => H2O + L Cystathionine | cytosol | - | WP_028926910.1 | -

Genes: WP_028921796.1, WP_037064540.1, WP_028924073.1, WP_028926910.1, WP_028925000.1, WP_051579906.1, WP_028923514.1, WP_028924804.1, WP_028924773.1, WP_084210543.1, WP_028923872.1, WP_028925211.1, WP_028926758.1, WP_028927509.1, WP_028923436.1, WP_028921765.1, WP_028921766.1, WP_028922828.1, WP_028926466.1, WP_028924525.1